Organism: Solanum lycopersicum
Source: MapMan bin assignment (PLAZA 5.0)

Genes assigned to this bin (3):
- LOC101245873 (large ribosomal subunit protein uL18)
- Solyc06g082870.4
- LOC101253089 (60S ribosomal protein L5-like)

MapMan bin: Protein biosynthesis > ribosome biogenesis > large ribosomal subunit (LSU) > LSU proteome > component RPL5
Identifier: 17.1.2.1.3
Parent bin: Protein biosynthesis > ribosome biogenesis > large ribosomal subunit (LSU) > LSU proteome
